Secologanin and strictosidine biosynthesis

Organism: Lupinus angustifolius
Source: Plant Reactome R-LAN-1119438; GO: terpenoid biosynthetic process (GO:0016114)

Inferred computationally, by protein orthology, from the curated rice pathway; names of forms and residue numbers follow that pathway's proteins.

Parent pathway: Secondary metabolism

Steps in order:

Step 1: Aromatic-L-amino-acid decarboxylase
Inputs: L-Trp
Outputs: CO2 + tryptamine
Location: cytosol
Enzyme or catalyst: Tryptophan decarboxylase, aromatic-L-amino-acid decarboxylase activity (EC 4.1.1.28)
Where:
  L-Trp = L-tryptophan zwitterion
  Tryptophan decarboxylase = any of LOC109355740, LOC109334832
Followed by: step 2
Leads on, in another pathway, to: tryptamine+H2O+O2->ammonia+indole acetaldehyde+H2O2 (in IAA biosynthesis I); tryptamine+O2+NADPH->N-hydroxyl-tryptamine+H2O+NADP+ (in IAA biosynthesis I)

Step 2: Strictosidine synthase
Inputs: tryptamine + secologanin
Outputs: strictosidine + H2O
Location: cytosol
Enzyme or catalyst: strictosidine synthase, strictosidine synthase activity (EC 3.5.99.13)
Where:
  strictosidine = 3alpha(S)-strictosidine
  strictosidine synthase = any of Homologues of strictosidine synthase (LOC_OS03G53950.1), LOC109351289, LOC109326043, LOC109348187
  Homologues of strictosidine synthase (LOC_OS03G53950.1) = any of TanjilG_23691, LOC109351755, LOC109342676

Genes (8): LOC109326043, LOC109334832, LOC109342676, LOC109348187, LOC109351289, LOC109351755, LOC109355740, TanjilG_23691